Organism: Pedobacter steynii. Proteins placed by automatic annotation (unreviewed entries).

Sub-pathway: D-xylulose 5-phosphate from L-arabinose (bacterial route)
Step 1 of 3: L-arabinose isomerase (EC 5.3.1.4). Genes: araA (BFS30_21020, A0A1D7QL69), araA (SAMN05421820_104383, A0A1G9V4S4)
  beta-L-arabinopyranose = L-ribulose [RHEA:14821]
Step 2 of 3: ribulokinase (EC 2.7.1.16). Genes: araB (BFS30_21035, A0A1D7QQN8), araB (SAMN05421820_104380, A0A1G9V4J3)
  L-ribulose + ATP = L-ribulose 5-phosphate + ADP + H(+) [RHEA:22072]
  D-ribulose + ATP = D-ribulose 5-phosphate + ADP + H(+) [RHEA:17601]

Pathway: L-arabinose degradation via L-ribulose (carbohydrate degradation) in Pedobacter steynii.
